D-Amino acid metabolism - Marivirga arenosa
KEGG pathway marp00470
Organism: Marivirga arenosa (Prokaryotes > Bacteria > Bacteroidota > Marivirga)
Projected from a reference pathway through KEGG orthologs, so not all of it need apply to this organism.
Only part of this genome's gene assignments is listed here.
Class: Metabolism > Metabolism of other amino acids

## Reactions
* L-Alanine <=> D-Alanine (R00401, EC 5.1.1.1). Catalysed by alanine racemase: alr (QYS47_17410), alr (QYS47_25415).
* D-Glutamate => UDP-N-acetylmuramoyl-L-alanyl-D-glutamate. ATP + UDP-N-acetylmuramoyl-L-alanine + D-Glutamate <=> ADP + Orthophosphate + UDP-N-acetylmuramoyl-L-alanyl-D-glutamate (R02783, EC 6.3.2.9). Catalysed by UDP-N-acetylmuramoylalanine--D-glutamate ligase: murD (QYS47_33880).
* L-Glutamate <=> D-Glutamate (R00260, EC 5.1.1.3). Catalysed by glutamate racemase: murI (QYS47_08020).
* L-Ornithine <=> D-Ornithine (R00672, EC 5.1.1.12). Catalysed by ornithine racemase: QYS47_17395.
* LL-2,6-Diaminoheptanedioate <=> meso-2,6-Diaminoheptanedioate (R02735, EC 5.1.1.7). Catalysed by diaminopimelate epimerase: dapF (QYS47_09465).
* meso-2,6-Diaminoheptanedioate => L-Lysine. meso-2,6-Diaminoheptanedioate <=> L-Lysine + CO2 (R00451, EC 4.1.1.20). Catalysed by diaminopimelate decarboxylase: lysA (QYS47_10470).
